# A0A8I5Y0T0
Organism: Rattus norvegicus (translated from human by orthology)
Identifier: A0A8I5Y0T0

Regulation collected from pathway and interaction resources:
- Prkdc acts on A0A8I5Y0T0 [HPRD, Lit-BM-17, PhosphoPoint; PMID 9679063]
- Binding partners, no direction known: A0A8I6A9D5 [HINT, IntAct; PMID 17412707, 33961781]; Sh3glb1 [HuRI, IntAct; PMID 32296183, 32814053]; Tsnax [HPRD, Lit-BM-17; PMID 11801738]